One subsystem of Gut microbiome atlas model msp_0892, a genome-scale metabolic model of unclassified Lachnospiraceae (metagenomic species pangenome msp_0892): 6 reactions.
The model file names no subsystems; reactions are grouped by the subsystem or pathway that their identifiers have in BiGG, VMH, KEGG or MetaCyc, so a group may be only a fragment of its pathway.

- H2O + Selenomethionine <=> NH3 + 2-Oxobutyrate + Methaneselenol in the cytosol. Selenomethionine methanethiol-lyase (deaminating) (EC 4.4.1.11), no gene assigned.
- ATP + Selenate <=> PPi + Adenylylselenate in the cytosol. ATP:sulfate adenylyltransferase (EC 2.7.7.4), no gene assigned.
- Selenocysteine + O-Succinylhomoserine <=> Succinate + H+ + Selenocystathionine in the cytosol. O-Succinyl-L-homoserine succinate-lyase (adding cysteine) (EC 2.5.1.48), no gene assigned.
- H2O + Selenocystathionine => NH3 + Pyruvate + Selenohomocysteine in the cytosol. Selenocystathionine L-homocysteine-lyase (deaminating) (EC 4.4.1.8), no gene assigned.
- Selenocysteine + O-Phosphorylhomoserine <=> Phosphate + H+ + Selenocystathionine in the cytosol. O-Phosphorylhomoserine succinate-lyase (adding cysteine) (EC 2.5.1.48), no gene assigned.
- 3 NADPH + 3 H+ + Selenite => 3 H2O + 3 NADP + Selenide in the cytosol. Hydrogen selenide:NADP+ oxidoreductase (EC 1.8.1.-), no gene assigned.

Subsystem: Selenocompound metabolism